Tricarboxylic acid cycle in Choanephora cucurbitarum

Class: Carbohydrate metabolism. Proteins placed by automatic annotation (unreviewed entries).

Sub-pathway: succinate from succinyl-CoA (ligase route)
Step 1 of 1: succinate--CoA ligase (ADP-forming) (EC 6.2.1.5). Genes: SCOA (A0J61_02910, A0A1C7NIT1)
  succinate + ATP + CoA = succinyl-CoA + ADP + phosphate [RHEA:17661]

Sub-pathway: fumarate from succinate (eukaryal route)
Step 1 of 1: succinate dehydrogenase (EC 1.3.5.1). Genes: sdh1 (A0J61_07214, A0A1C7N6F5), SDH2_1 (A0J61_04873, A0A1C7NDB3), SDH2_0 (A0J61_06511, A0A1C7NDI1)
  a quinone + succinate = fumarate + a quinol [RHEA:40523]

Not placed at a step:
Other members. Genes: B9J10.140 (A0J61_08697, A0A1C7N2L2)
